Nutrient uptake > metal homeostasis
Magnolia biondii, MapMan bin assignment (PLAZA 5.0)

Identifier: 25.4
Parent bin: Nutrient uptake
Child terms with annotated genes: Nutrient uptake > metal homeostasis > reduction-based strategy uptake (7); Nutrient uptake > metal homeostasis > iron (40); Nutrient uptake > metal homeostasis > copper (7)

Nutrient uptake > metal homeostasis > reduction-based strategy uptake (7):
MBI03_g28959_MAGBIO MBI04_g39567_MAGBIO MBI11_g05795_MAGBIO MBI11_g24760_MAGBIO MBI11_g24790_MAGBIO MBI11_g24791_MAGBIO MBI11_g43956_MAGBIO

Nutrient uptake > metal homeostasis > iron (40):
- MBI14_g17352_MAGBIO
- MBI03_g05113_MAGBIO
- MBI08_g38848_MAGBIO
- MBI06_g11888_MAGBIO
- MBI09_g07742_MAGBIO
- MBI12_g13719_MAGBIO
- MBI01_g18882_MAGBIO
- MBI05_g23334_MAGBIO
- MBI11_g24607_MAGBIO
- MBI16_g14666_MAGBIO
- MBI19_g09381_MAGBIO
- MBI16_g33602_MAGBIO
- MBI08_g15761_MAGBIO
- MBI03_g42692_MAGBIO
- MBI02_g29698_MAGBIO
- MBI16_g13192_MAGBIO
- MBI03_g26650_MAGBIO
- MBI15_g16008_MAGBIO
- MBI13_g17980_MAGBIO
- MBI15_g03641_MAGBIO
- MBI06_g00933_MAGBIO
- MBI13_g13834_MAGBIO
- MBI14_g17351_MAGBIO
- MBI04_g33413_MAGBIO
- MBI09_g12954_MAGBIO
- MBI17_g45458_MAGBIO
- MBI03_g30479_MAGBIO
- MBI05_g28276_MAGBIO
- MBI18_g15335_MAGBIO
- MBI17_g47109_MAGBIO
- MBI18_g17315_MAGBIO
- MBI16_g35808_MAGBIO
- MBI12_g30971_MAGBIO
- MBI02_g37284_MAGBIO
- MBI05_g34745_MAGBIO
- MBI19_g25616_MAGBIO
- MBI14_g08071_MAGBIO
- MBI14_g39770_MAGBIO
- MBI17_g46022_MAGBIO
- MBI02_g23680_MAGBIO

Nutrient uptake > metal homeostasis > copper (7):
MBI19_g09927_MAGBIO MBI17_g16874_MAGBIO MBI13_g17980_MAGBIO MBI14_g02852_MAGBIO MBI12_g10423_MAGBIO MBI05_g02675_MAGBIO MBI19_g25616_MAGBIO
